Organism: Anaeromyxobacter dehalogenans 2CP-1, genome GCF_000022145.1 (Myxococcota); 9 of 9 orthologous groups of one pathway present.

- LpxA, Acyl-[acyl carrier protein]--UDP-N-acetylglucosamine O-acyltransferase (COG1043; EC 2.3.1.129): A2CP1_RS06060 (WP_011420143.1, 257 aa)
  a (3R)-hydroxyacyl-[ACP] + UDP-N-acetyl-alpha-D-glucosamine = a UDP-3-O-[(3R)-3-hydroxyacyl]-N-acetyl-alpha-D-glucosamine + holo-[ACP]
- LpxC, UDP-3-O-acyl-N-acetylglucosamine deacetylase (COG0774; EC 3.5.1.108): A2CP1_RS05045 (WP_012632360.1, 308 aa)
  a UDP-3-O-[(3R)-3-hydroxyacyl]-N-acetyl-alpha-D-glucosamine + H2O = a UDP-3-O-[(3R)-3-hydroxyacyl]-alpha-D-glucosamine + acetate
- LpxD, UDP-3-O-[3-hydroxymyristoyl] glucosamine N-acyltransferase (COG1044; EC 2.3.1.191): A2CP1_RS06050 (WP_012632542.1, 354 aa)
  a UDP-3-O-[(3R)-3-hydroxyacyl]-alpha-D-glucosamine + a (3R)-hydroxyacyl-[ACP] = a UDP-2-N,3-O-bis[(3R)-3-hydroxyacyl]-alpha-D-glucosamine + holo-[ACP] + H(+)
- LpxB, Lipid A disaccharide synthetase (COG0763; EC 2.4.1.182): A2CP1_RS14145 (WP_012633900.1, 383 aa)
  a lipid X + a UDP-2-N,3-O-bis[(3R)-3-hydroxyacyl]-alpha-D-glucosamine = a lipid A disaccharide + UDP + H(+)
- LpxK, Tetraacyldisaccharide-1-P 4'-kinase (Lipid A 4'-kinase) (COG1663; EC 2.7.1.130): A2CP1_RS14085 (WP_012633890.1, 379 aa)
  a lipid A disaccharide + ATP = a lipid IVA + ADP + H(+)
- KdsA, 3-deoxy-D-manno-octulosonic acid (KDO) 8-phosphate synthase (COG2877; EC 2.5.1.55): A2CP1_RS21775 (WP_015935340.1, 276 aa)
  D-arabinose 5-phosphate + phosphoenolpyruvate + H2O = 3-deoxy-alpha-D-manno-2-octulosonate-8-phosphate + phosphate
- KdsB, CMP-2-keto-3-deoxyoctulosonic acid synthetase (COG1212; EC 2.7.7.38): A2CP1_RS21785 (WP_015935342.1, 242 aa)
  3-deoxy-alpha-D-manno-oct-2-ulosonate + CTP = CMP-3-deoxy-beta-D-manno-octulosonate + diphosphate
- KdtA, 3-deoxy-D-manno-octulosonic-acid transferase (COG1519; EC 2.4.99.12;EC 2.4.99.13): A2CP1_RS14095 (WP_012633891.1, 429 aa)
  a lipid IVA + CMP-3-deoxy-beta-D-manno-octulosonate = an alpha-Kdo-(2->6)-lipid IVA + CMP + H(+); an alpha-Kdo-(2->6)-lipid IVA + CMP-3-deoxy-beta-D-manno-octulosonate = an alpha-Kdo-(2->4)-alpha-Kdo-(2->6)-lipid IVA + CMP + H(+)
- LpxP, Palmitoleoyl-ACP: Kdo2-lipid-IV acyltransferase (COG1560; EC 2.3.1.242): A2CP1_RS14080 (WP_012633889.1, 295 aa), A2CP1_RS21765 (WP_015935339.1, 325 aa)
  (9Z)-hexadecenoyl-[ACP] + alpha-Kdo-(2->4)-alpha-Kdo-(2->6)-lipid IVA (E. coli) = (9Z)-hexadecenoyl-(Kdo)2-lipid IVA (E. coli) + holo-[ACP]

Pathway or system: Lipid A biosynthesis.
